Pentose and glucuronate interconversion in Bifidobacterium catulorum

Class: Carbohydrate metabolism. Proteins placed by automatic annotation (unreviewed entries).

Member: mannonate dehydratase (EC 4.2.1.8). Genes: uxuA (DF200_10560, A0A2U2MPV1)
  D-mannonate = 2-dehydro-3-deoxy-D-gluconate + H2O [RHEA:20097]
Member: glucuronate isomerase (EC 5.3.1.12). Genes: uxaC (DF200_03740, A0A2U2MTG6)
  aldehydo-D-galacturonate = keto-D-tagaturonate [RHEA:27702]
  D-glucuronate = D-fructuronate [RHEA:13049]
